Protein lipoylation via endogenous pathway in Rotaria socialis

Class: Protein modification. Proteins placed by automatic annotation (unreviewed entries).

Sub-pathway: protein N(6)-(lipoyl)lysine from octanoyl-[acyl-carrier-protein]
Step 1 of 2: lipoyl(octanoyl) transferase (EC 2.3.1.181). Genes: UJA718_LOCUS9936 (A0A821NSM3)
  octanoyl-[ACP] + L-lysyl-[protein] = N(6)-octanoyl-L-lysyl-[protein] + holo-[ACP] + H(+) [RHEA:17665]
Step 2 of 2: lipoyl synthase (EC 2.8.1.8). Genes: UJA718_LOCUS3601 (A0A817QKH3)
  [[Fe-S] cluster scaffold protein carrying a second [4Fe-4S](2+) cluster] + N(6)-octanoyl-L-lysyl-[protein] + 2 oxidized [2Fe-2S]-[ferredoxin] + 2 S-adenosyl-L-methionine + 4 H(+) = [[Fe-S] cluster scaffold protein] + N(6)-[(R)-dihydrolipoyl]-L-lysyl-[protein] + 4 Fe(3+) + 2 hydrogen sulfide + 2 5'-deoxyadenosine + 2 L-methionine + 2 reduced [2Fe-2S]-[ferredoxin] [RHEA:16585]
